(R)-pantothenate biosynthesis in Fusarium pseudograminearum CS3096

Class: Cofactor biosynthesis. Proteins placed by automatic annotation (unreviewed entries).

Sub-pathway: (R)-pantoate from 3-methyl-2-oxobutanoate
Step 1 of 2: 3-methyl-2-oxobutanoate hydroxymethyltransferase (EC 2.1.2.11). Genes: FPSE_09704 (K3VCP4)
  (6R)-5,10-methylene-5,6,7,8-tetrahydrofolate + 3-methyl-2-oxobutanoate + H2O = 2-dehydropantoate + (6S)-5,6,7,8-tetrahydrofolate [RHEA:11824]

Sub-pathway: (R)-pantothenate from (R)-pantoate and beta-alanine
Step 1 of 1: pantoate--beta-alanine ligase (AMP-forming) (EC 6.3.2.1). Genes: FPSE_10391 (K3UD10)
  (R)-pantoate + beta-alanine + ATP = (R)-pantothenate + AMP + diphosphate + H(+) [RHEA:10912]
